Organism: Halomonas halmophila. Proteins placed by automatic annotation (unreviewed entries).

Sub-pathway: UDP from UMP (UMPK route)
Step 1 of 1: UMP kinase (EC 2.7.4.22). Genes: pyrH (HHA01_00100, A0A4Y4EV81)
  UMP + ATP = UDP + ADP [RHEA:24400]

Sub-pathway: CTP from UDP
Step 2 of 2: CTP synthase (glutamine hydrolyzing) (EC 6.3.4.2). Genes: pyrG (HHA01_00610, A0A4Y4EZT6)
  UTP + L-glutamine + ATP + H2O = CTP + L-glutamate + ADP + phosphate + 2 H(+) [RHEA:26426]
  UTP + NH4(+) + ATP = CTP + ADP + phosphate + 2 H(+) [RHEA:16597]
  L-glutamine + H2O = L-glutamate + NH4(+) [RHEA:15889]

Pathway: CTP biosynthesis via de novo pathway (pyrimidine metabolism) in Halomonas halmophila.
